folate polyglutamylation II

Organism: Eucalyptus grandis
Source: EgrandisCyc enzyme list, placed on PMN pathways by enzyme name (computationally predicted pathway/genome database)

Identifier: PWY-2161B-PMN
Pathway class: Folate Biosynthesis
Linked pathways: tetrahydrofolate biosynthesis II

Summary (from the reference record of this pathway):
General background: Folates represent key compounds involved in one-carbon metabolism including the biosynthesis of methionine, purines, thymidylate and panthotenate [PMID 11337394]. In general, tetrahydrofolates have a γ-linked polyglutamyl tail with up to seven residues linked to the first glutamate which are subject to ongoing synthesis and turnover [PMID 11960743]. The polyglutamyl tail has been discussed as critical pre-condition for enzyme activity; whereas in contrast to that most carriers prefer monoglutamates [PMID 11310973] About the pathway: There are two enzymes involved in this pathway, the folylpolyglutamate synthase that catalyzes the conversion of folates to polyglutamates and the γ-glutamyl hydrolase (also referred to as pteroyl-γ-glutamyl hydrolase that catalyzes the opposite reaction. Both folypolylglutamate synthase and γ-glutamyl hydrolase exist in Arabidopsis as small gene families. Three cDNA's encoded for folylpolyglutamate synthetase activity (FPGS) but did not exhibit any dihydrofolate synthetase activity (DHFS). The FPGS in generating the polyglutamylated isoforms prevent the transport of unconjugated tetrahydrofolates and process their cell-compartment-dependent biosynthesis [PMID 11752472]. The γ-glutamyl hydrolase has been shown to exist in Arabidopsis in a small family of genes that are tandemly arranged on chromosome 1. Two out of those three genes encoding for the hydrolase have been recombinant expressed and partially characterized in E. coli. They differ in terms of their cleavage pattern indicating that they may complement each other in hydrolyzing the polyglutamyl tail in vivo [PMID 15961386]. It is also interesting to notice the finding that folate deglutamylation may occur extracellularly in plants although the physiological meaning remains to be determined [PMID 8912628].

Reaction steps:
1. a tetrahydrofolate + n-1 H2O => 5,6,7,8-tetrahydrofolate + n-1 L-glutamate (EC 3.4.19.9; RXN-3741)
   enzyme: Folatepolyglutamate(n), encoded by Eucgr.F01299, Eucgr.F01296, Eucgr.F01289, Eucgr.F01292
   follows step 2
2. a folylpolyglutamate(n) + L-glutamate + ATP => a folylpolyglutamate(n) + phosphate + ADP (EC 6.3.2.17; RXN-3742)
   enzyme: Tetrahydrofolate synthase, encoded by Eucgr.A02294, Eucgr.J02122

Genes (6): Eucgr.F01299, Eucgr.F01296, Eucgr.F01289, Eucgr.F01292, Eucgr.A02294, Eucgr.J02122
